Glycerolipid metabolism in Komagataella pastoris (genes given as their S. cerevisiae orthologs) (part 4 of 5)
Subsystem of ecModel_batch (Yeast-Species-GEMs, ec_Komagataella_pastoris_GEM), a genome-scale metabolic model of Komagataella pastoris (genes given as their S. cerevisiae orthologs). It holds 495 reactions and 17 genes.

reaction | equation | compartment | EC | gene rule | PMID
diacylglycerol acyltransferase (1-18:1, 2-18:1, 3-16:0), ER membrane (No1) | palmitoyl-CoA [endoplasmic reticulum membrane] + diglyceride (1-18:1, 2-18:1) [endoplasmic reticulum membrane] + 2.69e-08 prot_P53629 [cytoplasm] -> CoA [endoplasmic reticulum membrane] + triglyceride (1-18:1, 2-18:1, 3-16:0) [endoplasmic reticulum membrane] | several | - | ARE2 [YNR019W] | -
diacylglycerol acyltransferase (1-18:1, 2-18:1, 3-16:1), ER membrane (No1) | palmitoleoyl-CoA(4-) [endoplasmic reticulum membrane] + diglyceride (1-18:1, 2-18:1) [endoplasmic reticulum membrane] + 2.69e-08 prot_P53629 [cytoplasm] -> CoA [endoplasmic reticulum membrane] + triglyceride (1-18:1, 2-18:1, 3-16:1) [endoplasmic reticulum membrane] | several | - | ARE2 [YNR019W] | -
PE (1-16:0, 2-16:1) diacylglycerol (1-18:1, 2-18:1) acyltransferase, ER membrane (reversible) (No1) | triglyceride (1-18:1, 2-18:1, 3-16:1) [endoplasmic reticulum membrane] + 1-acylglycerophosphoethanolamine (16:0) [endoplasmic reticulum membrane] + 0.080221 prot_P40345 [cytoplasm] -> diglyceride (1-18:1, 2-18:1) [endoplasmic reticulum membrane] + phosphatidylethanolamine (1-16:0, 2-16:1) [endoplasmic reticulum membrane] | several | - | LRO1 [YNR008W] | -
diacylglycerol acyltransferase (1-18:1, 2-18:1, 3-18:0), ER membrane (No1) | stearoyl-CoA [endoplasmic reticulum membrane] + diglyceride (1-18:1, 2-18:1) [endoplasmic reticulum membrane] + 2.69e-08 prot_P53629 [cytoplasm] -> CoA [endoplasmic reticulum membrane] + triglyceride (1-18:1, 2-18:1, 3-18:0) [endoplasmic reticulum membrane] | several | - | ARE2 [YNR019W] | -
diacylglycerol acyltransferase (1-18:1, 2-18:1, 3-18:1), ER membrane (No1) | oleoyl-CoA [endoplasmic reticulum membrane] + diglyceride (1-18:1, 2-18:1) [endoplasmic reticulum membrane] + 2.69e-08 prot_P53629 [cytoplasm] -> CoA [endoplasmic reticulum membrane] + triglyceride (1-18:1, 2-18:1, 3-18:1) [endoplasmic reticulum membrane] | several | - | ARE2 [YNR019W] | -
PE (1-16:0, 2-18:1) diacylglycerol (1-18:1, 2-18:1) acyltransferase, ER membrane (reversible) (No1) | triglyceride (1-18:1, 2-18:1, 3-18:1) [endoplasmic reticulum membrane] + 1-acylglycerophosphoethanolamine (16:0) [endoplasmic reticulum membrane] + 0.080221 prot_P40345 [cytoplasm] -> diglyceride (1-18:1, 2-18:1) [endoplasmic reticulum membrane] + phosphatidylethanolamine (1-16:0, 2-18:1) [endoplasmic reticulum membrane] | several | - | LRO1 [YNR008W] | -
PE (1-16:0, 2-16:1) diacylglycerol (1-18:1, 2-18:1) acyltransferase, ER membrane (No1) | diglyceride (1-18:1, 2-18:1) [endoplasmic reticulum membrane] + phosphatidylethanolamine (1-16:0, 2-16:1) [endoplasmic reticulum membrane] + 0.080221 prot_P40345 [cytoplasm] -> triglyceride (1-18:1, 2-18:1, 3-16:1) [endoplasmic reticulum membrane] + 1-acylglycerophosphoethanolamine (16:0) [endoplasmic reticulum membrane] | several | - | LRO1 [YNR008W] | -
PE (1-16:1, 2-16:1) diacylglycerol (1-18:1, 2-18:1) acyltransferase, ER membrane (reversible) (No1) | triglyceride (1-18:1, 2-18:1, 3-16:1) [endoplasmic reticulum membrane] + 1-acylglycerophosphoethanolamine (16:1) [endoplasmic reticulum membrane] + 0.080221 prot_P40345 [cytoplasm] -> diglyceride (1-18:1, 2-18:1) [endoplasmic reticulum membrane] + phosphatidylethanolamine (1-16:1, 2-16:1) [endoplasmic reticulum membrane] | several | - | LRO1 [YNR008W] | -
PE (1-16:1, 2-16:1) diacylglycerol (1-18:1, 2-18:1) acyltransferase, ER membrane (No1) | diglyceride (1-18:1, 2-18:1) [endoplasmic reticulum membrane] + phosphatidylethanolamine (1-16:1, 2-16:1) [endoplasmic reticulum membrane] + 0.080221 prot_P40345 [cytoplasm] -> triglyceride (1-18:1, 2-18:1, 3-16:1) [endoplasmic reticulum membrane] + 1-acylglycerophosphoethanolamine (16:1) [endoplasmic reticulum membrane] | several | - | LRO1 [YNR008W] | -
PE (1-18:0, 2-16:1) diacylglycerol (1-18:1, 2-18:1) acyltransferase, ER membrane (reversible) (No1) | triglyceride (1-18:1, 2-18:1, 3-16:1) [endoplasmic reticulum membrane] + 1-acylglycerophosphoethanolamine (18:0) [endoplasmic reticulum membrane] + 0.080221 prot_P40345 [cytoplasm] -> diglyceride (1-18:1, 2-18:1) [endoplasmic reticulum membrane] + phosphatidylethanolamine (1-18:0, 2-16:1) [endoplasmic reticulum membrane] | several | - | LRO1 [YNR008W] | -
PE (1-18:0, 2-16:1) diacylglycerol (1-18:1, 2-18:1) acyltransferase, ER membrane (No1) | diglyceride (1-18:1, 2-18:1) [endoplasmic reticulum membrane] + phosphatidylethanolamine (1-18:0, 2-16:1) [endoplasmic reticulum membrane] + 0.080221 prot_P40345 [cytoplasm] -> triglyceride (1-18:1, 2-18:1, 3-16:1) [endoplasmic reticulum membrane] + 1-acylglycerophosphoethanolamine (18:0) [endoplasmic reticulum membrane] | several | - | LRO1 [YNR008W] | -
PE (1-18:1, 2-16:1) diacylglycerol (1-18:1, 2-18:1) acyltransferase, ER membrane (reversible) (No1) | triglyceride (1-18:1, 2-18:1, 3-16:1) [endoplasmic reticulum membrane] + 1-acylglycerophosphoethanolamine (18:1) [endoplasmic reticulum membrane] + 0.080221 prot_P40345 [cytoplasm] -> diglyceride (1-18:1, 2-18:1) [endoplasmic reticulum membrane] + phosphatidylethanolamine (1-18:1, 2-16:1) [endoplasmic reticulum membrane] | several | - | LRO1 [YNR008W] | -
PE (1-18:1, 2-16:1) diacylglycerol (1-18:1, 2-18:1) acyltransferase, ER membrane (No1) | diglyceride (1-18:1, 2-18:1) [endoplasmic reticulum membrane] + phosphatidylethanolamine (1-18:1, 2-16:1) [endoplasmic reticulum membrane] + 0.080221 prot_P40345 [cytoplasm] -> triglyceride (1-18:1, 2-18:1, 3-16:1) [endoplasmic reticulum membrane] + 1-acylglycerophosphoethanolamine (18:1) [endoplasmic reticulum membrane] | several | - | LRO1 [YNR008W] | -
PC (1-16:0, 2-16:1) diacylglycerol (1-18:1, 2-18:1) acyltransferase, ER membrane (reversible) (No1) | triglyceride (1-18:1, 2-18:1, 3-16:1) [endoplasmic reticulum membrane] + 1-acylglycerophosphocholine (16:0) [endoplasmic reticulum membrane] + 0.080221 prot_P40345 [cytoplasm] -> diglyceride (1-18:1, 2-18:1) [endoplasmic reticulum membrane] + phosphatidylcholine (1-16:0, 2-16:1) [endoplasmic reticulum membrane] | several | - | LRO1 [YNR008W] | -
PE (1-16:0, 2-18:1) diacylglycerol (1-18:1, 2-18:1) acyltransferase, ER membrane (No1) | diglyceride (1-18:1, 2-18:1) [endoplasmic reticulum membrane] + phosphatidylethanolamine (1-16:0, 2-18:1) [endoplasmic reticulum membrane] + 0.080221 prot_P40345 [cytoplasm] -> triglyceride (1-18:1, 2-18:1, 3-18:1) [endoplasmic reticulum membrane] + 1-acylglycerophosphoethanolamine (16:0) [endoplasmic reticulum membrane] | several | - | LRO1 [YNR008W] | -
PE (1-16:1, 2-18:1) diacylglycerol (1-18:1, 2-18:1) acyltransferase, ER membrane (reversible) (No1) | triglyceride (1-18:1, 2-18:1, 3-18:1) [endoplasmic reticulum membrane] + 1-acylglycerophosphoethanolamine (16:1) [endoplasmic reticulum membrane] + 0.080221 prot_P40345 [cytoplasm] -> diglyceride (1-18:1, 2-18:1) [endoplasmic reticulum membrane] + phosphatidylethanolamine (1-16:1, 2-18:1) [endoplasmic reticulum membrane] | several | - | LRO1 [YNR008W] | -
PE (1-16:1, 2-18:1) diacylglycerol (1-18:1, 2-18:1) acyltransferase, ER membrane (No1) | diglyceride (1-18:1, 2-18:1) [endoplasmic reticulum membrane] + phosphatidylethanolamine (1-16:1, 2-18:1) [endoplasmic reticulum membrane] + 0.080221 prot_P40345 [cytoplasm] -> triglyceride (1-18:1, 2-18:1, 3-18:1) [endoplasmic reticulum membrane] + 1-acylglycerophosphoethanolamine (16:1) [endoplasmic reticulum membrane] | several | - | LRO1 [YNR008W] | -
PE (1-18:0, 2-18:1) diacylglycerol (1-18:1, 2-18:1) acyltransferase, ER membrane (reversible) (No1) | triglyceride (1-18:1, 2-18:1, 3-18:1) [endoplasmic reticulum membrane] + 1-acylglycerophosphoethanolamine (18:0) [endoplasmic reticulum membrane] + 0.080221 prot_P40345 [cytoplasm] -> diglyceride (1-18:1, 2-18:1) [endoplasmic reticulum membrane] + phosphatidylethanolamine (1-18:0, 2-18:1) [endoplasmic reticulum membrane] | several | - | LRO1 [YNR008W] | -
PE (1-18:0, 2-18:1) diacylglycerol (1-18:1, 2-18:1) acyltransferase, ER membrane (No1) | diglyceride (1-18:1, 2-18:1) [endoplasmic reticulum membrane] + phosphatidylethanolamine (1-18:0, 2-18:1) [endoplasmic reticulum membrane] + 0.080221 prot_P40345 [cytoplasm] -> triglyceride (1-18:1, 2-18:1, 3-18:1) [endoplasmic reticulum membrane] + 1-acylglycerophosphoethanolamine (18:0) [endoplasmic reticulum membrane] | several | - | LRO1 [YNR008W] | -
PE (1-18:1, 2-18:1) diacylglycerol (1-18:1, 2-18:1) acyltransferase, ER membrane (reversible) (No1) | triglyceride (1-18:1, 2-18:1, 3-18:1) [endoplasmic reticulum membrane] + 1-acylglycerophosphoethanolamine (18:1) [endoplasmic reticulum membrane] + 0.080221 prot_P40345 [cytoplasm] -> diglyceride (1-18:1, 2-18:1) [endoplasmic reticulum membrane] + phosphatidylethanolamine (1-18:1, 2-18:1) [endoplasmic reticulum membrane] | several | - | LRO1 [YNR008W] | -
PE (1-18:1, 2-18:1) diacylglycerol (1-18:1, 2-18:1) acyltransferase, ER membrane (No1) | diglyceride (1-18:1, 2-18:1) [endoplasmic reticulum membrane] + phosphatidylethanolamine (1-18:1, 2-18:1) [endoplasmic reticulum membrane] + 0.080221 prot_P40345 [cytoplasm] -> triglyceride (1-18:1, 2-18:1, 3-18:1) [endoplasmic reticulum membrane] + 1-acylglycerophosphoethanolamine (18:1) [endoplasmic reticulum membrane] | several | - | LRO1 [YNR008W] | -
PC (1-16:0, 2-18:1) diacylglycerol (1-18:1, 2-18:1) acyltransferase, ER membrane (reversible) (No1) | triglyceride (1-18:1, 2-18:1, 3-18:1) [endoplasmic reticulum membrane] + 1-acylglycerophosphocholine (16:0) [endoplasmic reticulum membrane] + 0.080221 prot_P40345 [cytoplasm] -> diglyceride (1-18:1, 2-18:1) [endoplasmic reticulum membrane] + phosphatidylcholine (1-16:0, 2-18:1) [endoplasmic reticulum membrane] | several | - | LRO1 [YNR008W] | -
PC (1-16:0, 2-16:1) diacylglycerol (1-18:1, 2-18:1) acyltransferase, ER membrane (No1) | diglyceride (1-18:1, 2-18:1) [endoplasmic reticulum membrane] + phosphatidylcholine (1-16:0, 2-16:1) [endoplasmic reticulum membrane] + 0.080221 prot_P40345 [cytoplasm] -> triglyceride (1-18:1, 2-18:1, 3-16:1) [endoplasmic reticulum membrane] + 1-acylglycerophosphocholine (16:0) [endoplasmic reticulum membrane] | several | - | LRO1 [YNR008W] | -
PC (1-18:0, 2-16:1) diacylglycerol (1-18:1, 2-18:1) acyltransferase, ER membrane (reversible) (No1) | triglyceride (1-18:1, 2-18:1, 3-16:1) [endoplasmic reticulum membrane] + 1-acylglycerophosphocholine (18:0) [endoplasmic reticulum membrane] + 0.080221 prot_P40345 [cytoplasm] -> diglyceride (1-18:1, 2-18:1) [endoplasmic reticulum membrane] + phosphatidylcholine (1-18:0, 2-16:1) [endoplasmic reticulum membrane] | several | - | LRO1 [YNR008W] | -
PC (1-16:1, 2-16:1) diacylglycerol (1-18:1, 2-18:1) acyltransferase, ER membrane (No1) | diglyceride (1-18:1, 2-18:1) [endoplasmic reticulum membrane] + phosphatidylcholine (1-16:1, 2-16:1) [endoplasmic reticulum membrane] + 0.080221 prot_P40345 [cytoplasm] -> triglyceride (1-18:1, 2-18:1, 3-16:1) [endoplasmic reticulum membrane] + 1-acylglycerophosphocholine (16:1) [endoplasmic reticulum membrane] | several | - | LRO1 [YNR008W] | -
PC (1-18:1, 2-16:1) diacylglycerol (1-18:1, 2-18:1) acyltransferase, ER membrane (reversible) (No1) | triglyceride (1-18:1, 2-18:1, 3-16:1) [endoplasmic reticulum membrane] + 1-acylglycerophosphocholine (18:1) [endoplasmic reticulum membrane] + 0.080221 prot_P40345 [cytoplasm] -> diglyceride (1-18:1, 2-18:1) [endoplasmic reticulum membrane] + phosphatidylcholine (1-18:1, 2-16:1) [endoplasmic reticulum membrane] | several | - | LRO1 [YNR008W] | -
PC (1-18:0, 2-16:1) diacylglycerol (1-18:1, 2-18:1) acyltransferase, ER membrane (No1) | diglyceride (1-18:1, 2-18:1) [endoplasmic reticulum membrane] + phosphatidylcholine (1-18:0, 2-16:1) [endoplasmic reticulum membrane] + 0.080221 prot_P40345 [cytoplasm] -> triglyceride (1-18:1, 2-18:1, 3-16:1) [endoplasmic reticulum membrane] + 1-acylglycerophosphocholine (18:0) [endoplasmic reticulum membrane] | several | - | LRO1 [YNR008W] | -
PC (1-18:0, 2-18:1) diacylglycerol (1-18:1, 2-18:1) acyltransferase, ER membrane (reversible) (No1) | triglyceride (1-18:1, 2-18:1, 3-18:1) [endoplasmic reticulum membrane] + 1-acylglycerophosphocholine (18:0) [endoplasmic reticulum membrane] + 0.080221 prot_P40345 [cytoplasm] -> diglyceride (1-18:1, 2-18:1) [endoplasmic reticulum membrane] + phosphatidylcholine (1-18:0, 2-18:1) [endoplasmic reticulum membrane] | several | - | LRO1 [YNR008W] | -
PC (1-18:1, 2-16:1) diacylglycerol (1-18:1, 2-18:1) acyltransferase, ER membrane (No1) | diglyceride (1-18:1, 2-18:1) [endoplasmic reticulum membrane] + phosphatidylcholine (1-18:1, 2-16:1) [endoplasmic reticulum membrane] + 0.080221 prot_P40345 [cytoplasm] -> triglyceride (1-18:1, 2-18:1, 3-16:1) [endoplasmic reticulum membrane] + 1-acylglycerophosphocholine (18:1) [endoplasmic reticulum membrane] | several | - | LRO1 [YNR008W] | -
PC (1-18:1, 2-18:1) diacylglycerol (1-18:1, 2-18:1) acyltransferase, ER membrane (reversible) (No1) | triglyceride (1-18:1, 2-18:1, 3-18:1) [endoplasmic reticulum membrane] + 1-acylglycerophosphocholine (18:1) [endoplasmic reticulum membrane] + 0.080221 prot_P40345 [cytoplasm] -> diglyceride (1-18:1, 2-18:1) [endoplasmic reticulum membrane] + phosphatidylcholine (1-18:1, 2-18:1) [endoplasmic reticulum membrane] | several | - | LRO1 [YNR008W] | -
PC (1-16:0, 2-18:1) diacylglycerol (1-18:1, 2-18:1) acyltransferase, ER membrane (No1) | diglyceride (1-18:1, 2-18:1) [endoplasmic reticulum membrane] + phosphatidylcholine (1-16:0, 2-18:1) [endoplasmic reticulum membrane] + 0.080221 prot_P40345 [cytoplasm] -> triglyceride (1-18:1, 2-18:1, 3-18:1) [endoplasmic reticulum membrane] + 1-acylglycerophosphocholine (16:0) [endoplasmic reticulum membrane] | several | - | LRO1 [YNR008W] | -
PC (1-16:1, 2-18:1) diacylglycerol (1-18:1, 2-18:1) acyltransferase, ER membrane (reversible) (No1) | triglyceride (1-18:1, 2-18:1, 3-18:1) [endoplasmic reticulum membrane] + 1-acylglycerophosphocholine (16:1) [endoplasmic reticulum membrane] + 0.080221 prot_P40345 [cytoplasm] -> diglyceride (1-18:1, 2-18:1) [endoplasmic reticulum membrane] + phosphatidylcholine (1-16:1, 2-18:1) [endoplasmic reticulum membrane] | several | - | LRO1 [YNR008W] | -
PC (1-16:1, 2-18:1) diacylglycerol (1-18:1, 2-18:1) acyltransferase, ER membrane (No1) | diglyceride (1-18:1, 2-18:1) [endoplasmic reticulum membrane] + phosphatidylcholine (1-16:1, 2-18:1) [endoplasmic reticulum membrane] + 0.080221 prot_P40345 [cytoplasm] -> triglyceride (1-18:1, 2-18:1, 3-18:1) [endoplasmic reticulum membrane] + 1-acylglycerophosphocholine (16:1) [endoplasmic reticulum membrane] | several | - | LRO1 [YNR008W] | -
PC (1-18:0, 2-18:1) diacylglycerol (1-18:1, 2-18:1) acyltransferase, ER membrane (No1) | diglyceride (1-18:1, 2-18:1) [endoplasmic reticulum membrane] + phosphatidylcholine (1-18:0, 2-18:1) [endoplasmic reticulum membrane] + 0.080221 prot_P40345 [cytoplasm] -> triglyceride (1-18:1, 2-18:1, 3-18:1) [endoplasmic reticulum membrane] + 1-acylglycerophosphocholine (18:0) [endoplasmic reticulum membrane] | several | - | LRO1 [YNR008W] | -
PC (1-18:1, 2-18:1) diacylglycerol (1-18:1, 2-18:1) acyltransferase, ER membrane (No1) | diglyceride (1-18:1, 2-18:1) [endoplasmic reticulum membrane] + phosphatidylcholine (1-18:1, 2-18:1) [endoplasmic reticulum membrane] + 0.080221 prot_P40345 [cytoplasm] -> triglyceride (1-18:1, 2-18:1, 3-18:1) [endoplasmic reticulum membrane] + 1-acylglycerophosphocholine (18:1) [endoplasmic reticulum membrane] | several | - | LRO1 [YNR008W] | -
PC (1-18:1, 2-18:1) diacylglycerol (1-16:0, 2-16:1) acyltransferase, ER membrane (No1) | diglyceride (1-16:0, 2-16:1) [endoplasmic reticulum membrane] + phosphatidylcholine (1-18:1, 2-18:1) [endoplasmic reticulum membrane] + 0.080221 prot_P40345 [cytoplasm] -> triglyceride (1-16:0, 2-16:1, 3-18:1) [endoplasmic reticulum membrane] + 1-acylglycerophosphocholine (18:1) [endoplasmic reticulum membrane] | several | - | LRO1 [YNR008W] | -
PC (1-18:1, 2-18:1) diacylglycerol (1-16:1, 2-16:1) acyltransferase, ER membrane (No1) | diglyceride (1-16:1, 2-16:1) [endoplasmic reticulum membrane] + phosphatidylcholine (1-18:1, 2-18:1) [endoplasmic reticulum membrane] + 0.080221 prot_P40345 [cytoplasm] -> triglyceride (1-16:1, 2-16:1, 3-18:1) [endoplasmic reticulum membrane] + 1-acylglycerophosphocholine (18:1) [endoplasmic reticulum membrane] | several | - | LRO1 [YNR008W] | -
PC (1-18:1, 2-18:1) diacylglycerol (1-18:0, 2-16:1) acyltransferase, ER membrane (No1) | diglyceride (1-18:0, 2-16:1) [endoplasmic reticulum membrane] + phosphatidylcholine (1-18:1, 2-18:1) [endoplasmic reticulum membrane] + 0.080221 prot_P40345 [cytoplasm] -> triglyceride (1-18:0, 2-16:1, 3-18:1) [endoplasmic reticulum membrane] + 1-acylglycerophosphocholine (18:1) [endoplasmic reticulum membrane] | several | - | LRO1 [YNR008W] | -
PC (1-18:1, 2-18:1) diacylglycerol (1-18:1, 2-16:1) acyltransferase, ER membrane (No1) | diglyceride (1-18:1, 2-16:1) [endoplasmic reticulum membrane] + phosphatidylcholine (1-18:1, 2-18:1) [endoplasmic reticulum membrane] + 0.080221 prot_P40345 [cytoplasm] -> triglyceride (1-18:1, 2-16:1, 3-18:1) [endoplasmic reticulum membrane] + 1-acylglycerophosphocholine (18:1) [endoplasmic reticulum membrane] | several | - | LRO1 [YNR008W] | -
PC (1-18:1, 2-18:1) diacylglycerol (1-16:0, 2-18:1) acyltransferase, ER membrane (No1) | diglyceride (1-16:0, 2-18:1) [endoplasmic reticulum membrane] + phosphatidylcholine (1-18:1, 2-18:1) [endoplasmic reticulum membrane] + 0.080221 prot_P40345 [cytoplasm] -> triglyceride (1-16:0, 2-18:1, 3-18:1) [endoplasmic reticulum membrane] + 1-acylglycerophosphocholine (18:1) [endoplasmic reticulum membrane] | several | - | LRO1 [YNR008W] | -
PC (1-18:1, 2-18:1) diacylglycerol (1-16:1, 2-18:1) acyltransferase, ER membrane (No1) | diglyceride (1-16:1, 2-18:1) [endoplasmic reticulum membrane] + phosphatidylcholine (1-18:1, 2-18:1) [endoplasmic reticulum membrane] + 0.080221 prot_P40345 [cytoplasm] -> triglyceride (1-16:1, 2-18:1, 3-18:1) [endoplasmic reticulum membrane] + 1-acylglycerophosphocholine (18:1) [endoplasmic reticulum membrane] | several | - | LRO1 [YNR008W] | -
PC (1-18:1, 2-18:1) diacylglycerol (1-18:0, 2-18:1) acyltransferase, ER membrane (No1) | diglyceride (1-18:0, 2-18:1) [endoplasmic reticulum membrane] + phosphatidylcholine (1-18:1, 2-18:1) [endoplasmic reticulum membrane] + 0.080221 prot_P40345 [cytoplasm] -> triglyceride (1-18:0, 2-18:1, 3-18:1) [endoplasmic reticulum membrane] + 1-acylglycerophosphocholine (18:1) [endoplasmic reticulum membrane] | several | - | LRO1 [YNR008W] | -
PC (1-18:0, 2-18:1) diacylglycerol (1-16:1, 2-16:1) acyltransferase, ER membrane (No1) | diglyceride (1-16:1, 2-16:1) [endoplasmic reticulum membrane] + phosphatidylcholine (1-18:0, 2-18:1) [endoplasmic reticulum membrane] + 0.080221 prot_P40345 [cytoplasm] -> triglyceride (1-16:1, 2-16:1, 3-18:1) [endoplasmic reticulum membrane] + 1-acylglycerophosphocholine (18:0) [endoplasmic reticulum membrane] | several | - | LRO1 [YNR008W] | -
PC (1-18:0, 2-18:1) diacylglycerol (1-18:0, 2-16:1) acyltransferase, ER membrane (No1) | diglyceride (1-18:0, 2-16:1) [endoplasmic reticulum membrane] + phosphatidylcholine (1-18:0, 2-18:1) [endoplasmic reticulum membrane] + 0.080221 prot_P40345 [cytoplasm] -> triglyceride (1-18:0, 2-16:1, 3-18:1) [endoplasmic reticulum membrane] + 1-acylglycerophosphocholine (18:0) [endoplasmic reticulum membrane] | several | - | LRO1 [YNR008W] | -
PC (1-18:0, 2-18:1) diacylglycerol (1-18:1, 2-16:1) acyltransferase, ER membrane (No1) | diglyceride (1-18:1, 2-16:1) [endoplasmic reticulum membrane] + phosphatidylcholine (1-18:0, 2-18:1) [endoplasmic reticulum membrane] + 0.080221 prot_P40345 [cytoplasm] -> triglyceride (1-18:1, 2-16:1, 3-18:1) [endoplasmic reticulum membrane] + 1-acylglycerophosphocholine (18:0) [endoplasmic reticulum membrane] | several | - | LRO1 [YNR008W] | -
PC (1-18:0, 2-18:1) diacylglycerol (1-16:0, 2-18:1) acyltransferase, ER membrane (No1) | diglyceride (1-16:0, 2-18:1) [endoplasmic reticulum membrane] + phosphatidylcholine (1-18:0, 2-18:1) [endoplasmic reticulum membrane] + 0.080221 prot_P40345 [cytoplasm] -> triglyceride (1-16:0, 2-18:1, 3-18:1) [endoplasmic reticulum membrane] + 1-acylglycerophosphocholine (18:0) [endoplasmic reticulum membrane] | several | - | LRO1 [YNR008W] | -
PC (1-18:0, 2-18:1) diacylglycerol (1-16:1, 2-18:1) acyltransferase, ER membrane (No1) | diglyceride (1-16:1, 2-18:1) [endoplasmic reticulum membrane] + phosphatidylcholine (1-18:0, 2-18:1) [endoplasmic reticulum membrane] + 0.080221 prot_P40345 [cytoplasm] -> triglyceride (1-16:1, 2-18:1, 3-18:1) [endoplasmic reticulum membrane] + 1-acylglycerophosphocholine (18:0) [endoplasmic reticulum membrane] | several | - | LRO1 [YNR008W] | -
PC (1-18:0, 2-18:1) diacylglycerol (1-18:0, 2-18:1) acyltransferase, ER membrane (No1) | diglyceride (1-18:0, 2-18:1) [endoplasmic reticulum membrane] + phosphatidylcholine (1-18:0, 2-18:1) [endoplasmic reticulum membrane] + 0.080221 prot_P40345 [cytoplasm] -> triglyceride (1-18:0, 2-18:1, 3-18:1) [endoplasmic reticulum membrane] + 1-acylglycerophosphocholine (18:0) [endoplasmic reticulum membrane] | several | - | LRO1 [YNR008W] | -
1-acyl-sn-glycerol-3-phosphate acyltransferase (1-16:0, 2-18:1), ER membrane (arm) | oleoyl-CoA + 1-acyl-sn-glycerol 3-phosphate (16:0) -> pmet_r_2333 | endoplasmic reticulum membrane | - | SLC1 [YDL052C] or ALE1 [YOR175C] | -
1-acyl-sn-glycerol-3-phosphate acyltransferase (1-16:0, 2-18:1), ER membrane (No1) | pmet_r_2333 [endoplasmic reticulum membrane] + 0.0037037 prot_P33333 [cytoplasm] -> CoA [endoplasmic reticulum membrane] + phosphatidate (1-16:0, 2-18:1) [endoplasmic reticulum membrane] | several | - | SLC1 [YDL052C] | -
PA phosphatase (1-16:0, 2-18:1), ER membrane (No1) | H2O [endoplasmic reticulum membrane] + phosphatidate (1-16:0, 2-18:1) [endoplasmic reticulum membrane] + 7.8468e-07 prot_P32567 [cytoplasm] -> phosphate [endoplasmic reticulum membrane] + diglyceride (1-16:0, 2-18:1) [endoplasmic reticulum membrane] | several | - | PAH1 [YMR165C] | -
1-acyl-sn-glycerol-3-phosphate acyltransferase (1-16:0, 2-18:1), ER membrane (No2) | 8.2305e-06 prot_Q08548 [cytoplasm] + pmet_r_2333 [endoplasmic reticulum membrane] -> CoA [endoplasmic reticulum membrane] + phosphatidate (1-16:0, 2-18:1) [endoplasmic reticulum membrane] | several | - | ALE1 [YOR175C] | -
glycerol-3-phosphate acyltransferase (16:1), ER membrane (No1) | palmitoleoyl-CoA(4-) [endoplasmic reticulum membrane] + glycerol 3-phosphate [endoplasmic reticulum membrane] + 0.0030259 prot_P32784 [cytoplasm] -> CoA [endoplasmic reticulum membrane] + 1-acyl-sn-glycerol 3-phosphate (16:1) [endoplasmic reticulum membrane] | several | - | SCT1 [YBL011W] | -
1-acyl-sn-glycerol-3-phosphate acyltransferase (1-16:1, 2-16:1), ER membrane (No1) | palmitoleoyl-CoA(4-) [endoplasmic reticulum membrane] + 1-acyl-sn-glycerol 3-phosphate (16:1) [endoplasmic reticulum membrane] + 8.2305e-06 prot_Q08548 [cytoplasm] -> CoA [endoplasmic reticulum membrane] + phosphatidate (1-16:1, 2-16:1) [endoplasmic reticulum membrane] | several | - | ALE1 [YOR175C] | -
PA phosphatase (1-16:1, 2-16:1), ER membrane (No1) | H2O [endoplasmic reticulum membrane] + phosphatidate (1-16:1, 2-16:1) [endoplasmic reticulum membrane] + 7.8468e-07 prot_P32567 [cytoplasm] -> phosphate [endoplasmic reticulum membrane] + diglyceride (1-16:1, 2-16:1) [endoplasmic reticulum membrane] | several | - | PAH1 [YMR165C] | -
1-acyl-sn-glycerol-3-phosphate acyltransferase (1-16:1, 2-18:1), ER membrane (arm) | oleoyl-CoA + 1-acyl-sn-glycerol 3-phosphate (16:1) -> pmet_r_2335 | endoplasmic reticulum membrane | - | SLC1 [YDL052C] or ALE1 [YOR175C] | -
1-acyl-sn-glycerol-3-phosphate acyltransferase (1-16:1, 2-18:1), ER membrane (No1) | 0.0037037 prot_P33333 [cytoplasm] + pmet_r_2335 [endoplasmic reticulum membrane] -> CoA [endoplasmic reticulum membrane] + phosphatidate (1-16:1, 2-18:1) [endoplasmic reticulum membrane] | several | - | SLC1 [YDL052C] | -
PA phosphatase (1-16:1, 2-18:1), ER membrane (No1) | H2O [endoplasmic reticulum membrane] + phosphatidate (1-16:1, 2-18:1) [endoplasmic reticulum membrane] + 7.8468e-07 prot_P32567 [cytoplasm] -> phosphate [endoplasmic reticulum membrane] + diglyceride (1-16:1, 2-18:1) [endoplasmic reticulum membrane] | several | - | PAH1 [YMR165C] | -
1-acyl-sn-glycerol-3-phosphate acyltransferase (1-16:1, 2-18:1), ER membrane (No2) | 8.2305e-06 prot_Q08548 [cytoplasm] + pmet_r_2335 [endoplasmic reticulum membrane] -> CoA [endoplasmic reticulum membrane] + phosphatidate (1-16:1, 2-18:1) [endoplasmic reticulum membrane] | several | - | ALE1 [YOR175C] | -
glycerol-3-phosphate acyltransferase (18:0), ER membrane (No1) | stearoyl-CoA [endoplasmic reticulum membrane] + glycerol 3-phosphate [endoplasmic reticulum membrane] + 0.0030259 prot_P32784 [cytoplasm] -> CoA [endoplasmic reticulum membrane] + 1-acyl-sn-glycerol 3-phosphate (18:0) [endoplasmic reticulum membrane] | several | - | SCT1 [YBL011W] | -
1-acyl-sn-glycerol-3-phosphate acyltransferase (1-18:0, 2-16:1), ER membrane (No1) | palmitoleoyl-CoA(4-) [endoplasmic reticulum membrane] + 1-acyl-sn-glycerol 3-phosphate (18:0) [endoplasmic reticulum membrane] + 8.2305e-06 prot_Q08548 [cytoplasm] -> CoA [endoplasmic reticulum membrane] + phosphatidate (1-18:0, 2-16:1) [endoplasmic reticulum membrane] | several | - | ALE1 [YOR175C] | -
PA phosphatase (1-18:0, 2-16:1), ER membrane (No1) | H2O [endoplasmic reticulum membrane] + phosphatidate (1-18:0, 2-16:1) [endoplasmic reticulum membrane] + 7.8468e-07 prot_P32567 [cytoplasm] -> phosphate [endoplasmic reticulum membrane] + diglyceride (1-18:0, 2-16:1) [endoplasmic reticulum membrane] | several | - | PAH1 [YMR165C] | -
1-acyl-sn-glycerol-3-phosphate acyltransferase (1-18:0, 2-18:1), ER membrane (arm) | oleoyl-CoA + 1-acyl-sn-glycerol 3-phosphate (18:0) -> pmet_r_2337 | endoplasmic reticulum membrane | - | SLC1 [YDL052C] or ALE1 [YOR175C] | -
1-acyl-sn-glycerol-3-phosphate acyltransferase (1-18:0, 2-18:1), ER membrane (No1) | 0.0037037 prot_P33333 [cytoplasm] + pmet_r_2337 [endoplasmic reticulum membrane] -> CoA [endoplasmic reticulum membrane] + phosphatidate (1-18:0, 2-18:1) [endoplasmic reticulum membrane] | several | - | SLC1 [YDL052C] | -
PA phosphatase (1-18:0, 2-18:1), ER membrane (No1) | H2O [endoplasmic reticulum membrane] + phosphatidate (1-18:0, 2-18:1) [endoplasmic reticulum membrane] + 7.8468e-07 prot_P32567 [cytoplasm] -> phosphate [endoplasmic reticulum membrane] + diglyceride (1-18:0, 2-18:1) [endoplasmic reticulum membrane] | several | - | PAH1 [YMR165C] | -
1-acyl-sn-glycerol-3-phosphate acyltransferase (1-18:0, 2-18:1), ER membrane (No2) | 8.2305e-06 prot_Q08548 [cytoplasm] + pmet_r_2337 [endoplasmic reticulum membrane] -> CoA [endoplasmic reticulum membrane] + phosphatidate (1-18:0, 2-18:1) [endoplasmic reticulum membrane] | several | - | ALE1 [YOR175C] | -
glycerol-3-phosphate acyltransferase (18:1), ER membrane (No1) | oleoyl-CoA [endoplasmic reticulum membrane] + glycerol 3-phosphate [endoplasmic reticulum membrane] + 0.0030259 prot_P32784 [cytoplasm] -> CoA [endoplasmic reticulum membrane] + 1-acyl-sn-glycerol 3-phosphate (18:1) [endoplasmic reticulum membrane] | several | - | SCT1 [YBL011W] | -
1-acyl-sn-glycerol-3-phosphate acyltransferase (1-18:1, 2-16:1), ER membrane (No1) | palmitoleoyl-CoA(4-) [endoplasmic reticulum membrane] + 1-acyl-sn-glycerol 3-phosphate (18:1) [endoplasmic reticulum membrane] + 8.2305e-06 prot_Q08548 [cytoplasm] -> CoA [endoplasmic reticulum membrane] + phosphatidate (1-18:1, 2-16:1) [endoplasmic reticulum membrane] | several | - | ALE1 [YOR175C] | -
PA phosphatase (1-18:1, 2-16:1), ER membrane (No1) | H2O [endoplasmic reticulum membrane] + phosphatidate (1-18:1, 2-16:1) [endoplasmic reticulum membrane] + 7.8468e-07 prot_P32567 [cytoplasm] -> phosphate [endoplasmic reticulum membrane] + diglyceride (1-18:1, 2-16:1) [endoplasmic reticulum membrane] | several | - | PAH1 [YMR165C] | -
1-acyl-sn-glycerol-3-phosphate acyltransferase (1-18:1, 2-18:1), ER membrane (arm) | oleoyl-CoA + 1-acyl-sn-glycerol 3-phosphate (18:1) -> pmet_r_2339 | endoplasmic reticulum membrane | - | SLC1 [YDL052C] or ALE1 [YOR175C] | -
1-acyl-sn-glycerol-3-phosphate acyltransferase (1-18:1, 2-18:1), ER membrane (No1) | 0.0037037 prot_P33333 [cytoplasm] + pmet_r_2339 [endoplasmic reticulum membrane] -> CoA [endoplasmic reticulum membrane] + phosphatidate (1-18:1, 2-18:1) [endoplasmic reticulum membrane] | several | - | SLC1 [YDL052C] | -
PA phosphatase (1-18:1, 2-18:1), ER membrane (No1) | H2O [endoplasmic reticulum membrane] + phosphatidate (1-18:1, 2-18:1) [endoplasmic reticulum membrane] + 7.8468e-07 prot_P32567 [cytoplasm] -> phosphate [endoplasmic reticulum membrane] + diglyceride (1-18:1, 2-18:1) [endoplasmic reticulum membrane] | several | - | PAH1 [YMR165C] | -
1-acyl-sn-glycerol-3-phosphate acyltransferase (1-18:1, 2-18:1), ER membrane (No2) | 8.2305e-06 prot_Q08548 [cytoplasm] + pmet_r_2339 [endoplasmic reticulum membrane] -> CoA [endoplasmic reticulum membrane] + phosphatidate (1-18:1, 2-18:1) [endoplasmic reticulum membrane] | several | - | ALE1 [YOR175C] | -
dihydroxyacetone phosphate acyltransferase (16:0), ER membrane (No1) | palmitoyl-CoA [endoplasmic reticulum membrane] + dihydroxyacetone phosphate [endoplasmic reticulum membrane] + 0.0030259 prot_P32784 [cytoplasm] -> CoA [endoplasmic reticulum membrane] + acylglycerone phosphate (16:0) [endoplasmic reticulum membrane] | several | - | SCT1 [YBL011W] | -
dihydroxyacetone phosphate acyltransferase (16:1), ER membrane (No1) | palmitoleoyl-CoA(4-) [endoplasmic reticulum membrane] + dihydroxyacetone phosphate [endoplasmic reticulum membrane] + 0.0030259 prot_P32784 [cytoplasm] -> CoA [endoplasmic reticulum membrane] + acylglycerone phosphate (16:1) [endoplasmic reticulum membrane] | several | - | SCT1 [YBL011W] | -
dihydroxyacetone phosphate acyltransferase (18:0), ER membrane (No1) | stearoyl-CoA [endoplasmic reticulum membrane] + dihydroxyacetone phosphate [endoplasmic reticulum membrane] + 0.0030259 prot_P32784 [cytoplasm] -> CoA [endoplasmic reticulum membrane] + acylglycerone phosphate (18:0) [endoplasmic reticulum membrane] | several | - | SCT1 [YBL011W] | -
dihydroxyacetone phosphate acyltransferase (18:1), ER membrane (No1) | oleoyl-CoA [endoplasmic reticulum membrane] + dihydroxyacetone phosphate [endoplasmic reticulum membrane] + 0.0030259 prot_P32784 [cytoplasm] -> CoA [endoplasmic reticulum membrane] + acylglycerone phosphate (18:1) [endoplasmic reticulum membrane] | several | - | SCT1 [YBL011W] | -
glycerol-3-phosphate acyltransferase (16:0), lipid particle (No1) | glycerol 3-phosphate [lipid particle] + palmitoyl-CoA [lipid particle] + 0.0030259 prot_P32784 [cytoplasm] -> CoA [lipid particle] + 1-acyl-sn-glycerol 3-phosphate (16:0) [lipid particle] | several | - | SCT1 [YBL011W] | -
1-acyl-sn-glycerol-3-phosphate acyltransferase (1-16:0, 2-18:1), lipid particle (arm) | oleoyl-CoA + 1-acyl-sn-glycerol 3-phosphate (16:0) -> pmet_r_2340 | lipid particle | - | SLC1 [YDL052C] or TGL4 [YKR089C] | -
1-acyl-sn-glycerol-3-phosphate acyltransferase (1-16:0, 2-18:1), lipid particle (No1) | 0.0037037 prot_P33333 [cytoplasm] + pmet_r_2340 [lipid particle] -> CoA [lipid particle] + phosphatidate (1-16:0, 2-18:1) [lipid particle] | several | - | SLC1 [YDL052C] | -
1-acyl-sn-glycerol-3-phosphate acyltransferase (1-16:0, 2-18:1), lipid particle (No2) | pmet_r_2340 [lipid particle] + 5.1728e-08 prot_P36165 [cytoplasm] -> CoA [lipid particle] + phosphatidate (1-16:0, 2-18:1) [lipid particle] | several | - | TGL4 [YKR089C] | -
glycerol-3-phosphate acyltransferase (16:1), lipid particle (No1) | glycerol 3-phosphate [lipid particle] + palmitoleoyl-CoA(4-) [lipid particle] + 0.0030259 prot_P32784 [cytoplasm] -> CoA [lipid particle] + 1-acyl-sn-glycerol 3-phosphate (16:1) [lipid particle] | several | - | SCT1 [YBL011W] | -
1-acyl-sn-glycerol-3-phosphate acyltransferase (1-16:1, 2-18:1), lipid particle (arm) | oleoyl-CoA + 1-acyl-sn-glycerol 3-phosphate (16:1) -> pmet_r_2341 | lipid particle | - | SLC1 [YDL052C] or TGL4 [YKR089C] | -
1-acyl-sn-glycerol-3-phosphate acyltransferase (1-16:1, 2-18:1), lipid particle (No1) | 0.0037037 prot_P33333 [cytoplasm] + pmet_r_2341 [lipid particle] -> CoA [lipid particle] + phosphatidate (1-16:1, 2-18:1) [lipid particle] | several | - | SLC1 [YDL052C] | -
1-acyl-sn-glycerol-3-phosphate acyltransferase (1-16:1, 2-18:1), lipid particle (No2) | 5.1728e-08 prot_P36165 [cytoplasm] + pmet_r_2341 [lipid particle] -> CoA [lipid particle] + phosphatidate (1-16:1, 2-18:1) [lipid particle] | several | - | TGL4 [YKR089C] | -
glycerol-3-phosphate acyltransferase (18:0), lipid particle (No1) | glycerol 3-phosphate [lipid particle] + stearoyl-CoA [lipid particle] + 0.0030259 prot_P32784 [cytoplasm] -> CoA [lipid particle] + 1-acyl-sn-glycerol 3-phosphate (18:0) [lipid particle] | several | - | SCT1 [YBL011W] | -
1-acyl-sn-glycerol-3-phosphate acyltransferase (1-18:0, 2-18:1), lipid particle (arm) | oleoyl-CoA + 1-acyl-sn-glycerol 3-phosphate (18:0) -> pmet_r_2342 | lipid particle | - | SLC1 [YDL052C] or TGL4 [YKR089C] | -
1-acyl-sn-glycerol-3-phosphate acyltransferase (1-18:0, 2-18:1), lipid particle (No1) | 0.0037037 prot_P33333 [cytoplasm] + pmet_r_2342 [lipid particle] -> CoA [lipid particle] + phosphatidate (1-18:0, 2-18:1) [lipid particle] | several | - | SLC1 [YDL052C] | -
1-acyl-sn-glycerol-3-phosphate acyltransferase (1-18:0, 2-18:1), lipid particle (No2) | 5.1728e-08 prot_P36165 [cytoplasm] + pmet_r_2342 [lipid particle] -> CoA [lipid particle] + phosphatidate (1-18:0, 2-18:1) [lipid particle] | several | - | TGL4 [YKR089C] | -
glycerol-3-phosphate acyltransferase (18:1), lipid particle (No1) | glycerol 3-phosphate [lipid particle] + oleoyl-CoA [lipid particle] + 0.0030259 prot_P32784 [cytoplasm] -> CoA [lipid particle] + 1-acyl-sn-glycerol 3-phosphate (18:1) [lipid particle] | several | - | SCT1 [YBL011W] | -
1-acyl-sn-glycerol-3-phosphate acyltransferase (1-18:1, 2-18:1), lipid particle (arm) | oleoyl-CoA + 1-acyl-sn-glycerol 3-phosphate (18:1) -> pmet_r_2343 | lipid particle | - | SLC1 [YDL052C] or TGL4 [YKR089C] | -
1-acyl-sn-glycerol-3-phosphate acyltransferase (1-18:1, 2-18:1), lipid particle (No1) | 0.0037037 prot_P33333 [cytoplasm] + pmet_r_2343 [lipid particle] -> CoA [lipid particle] + phosphatidate (1-18:1, 2-18:1) [lipid particle] | several | - | SLC1 [YDL052C] | -
1-acyl-sn-glycerol-3-phosphate acyltransferase (1-18:1, 2-18:1), lipid particle (No2) | 5.1728e-08 prot_P36165 [cytoplasm] + pmet_r_2343 [lipid particle] -> CoA [lipid particle] + phosphatidate (1-18:1, 2-18:1) [lipid particle] | several | - | TGL4 [YKR089C] | -
dihydroxyacetone phosphate acyltransferase (16:0), lipid particle (No1) | dihydroxyacetone phosphate [lipid particle] + palmitoyl-CoA [lipid particle] + 0.0030259 prot_P32784 [cytoplasm] -> CoA [lipid particle] + acylglycerone phosphate (16:0) [lipid particle] | several | - | SCT1 [YBL011W] | -
dihydroxyacetone phosphate acyltransferase (16:1), lipid particle (No1) | dihydroxyacetone phosphate [lipid particle] + palmitoleoyl-CoA(4-) [lipid particle] + 0.0030259 prot_P32784 [cytoplasm] -> CoA [lipid particle] + acylglycerone phosphate (16:1) [lipid particle] | several | - | SCT1 [YBL011W] | -
dihydroxyacetone phosphate acyltransferase (18:0), lipid particle (No1) | dihydroxyacetone phosphate [lipid particle] + stearoyl-CoA [lipid particle] + 0.0030259 prot_P32784 [cytoplasm] -> CoA [lipid particle] + acylglycerone phosphate (18:0) [lipid particle] | several | - | SCT1 [YBL011W] | -
dihydroxyacetone phosphate acyltransferase (18:1), lipid particle (No1) | dihydroxyacetone phosphate [lipid particle] + oleoyl-CoA [lipid particle] + 0.0030259 prot_P32784 [cytoplasm] -> CoA [lipid particle] + acylglycerone phosphate (18:1) [lipid particle] | several | - | SCT1 [YBL011W] | -
DGPP phosphatase (1-16:0, 2-16:1), vacuolar membrane (No1) | H2O [vacuolar membrane] + 1,2-diacylglycerol 3-diphosphate (1-16:0, 2-16:1) [vacuolar membrane] + 7.8468e-07 prot_Q05521 [cytoplasm] -> phosphatidate (1-16:0, 2-16:1) [vacuolar membrane] + phosphate [vacuolar membrane] + H+ [vacuolar membrane] | several | - | DPP1 [YDR284C] | -
PA phosphatase (1-16:0, 2-16:1), vacuolar membrane (No1) | phosphatidate (1-16:0, 2-16:1) [vacuolar membrane] + H2O [vacuolar membrane] + 7.8468e-07 prot_Q05521 [cytoplasm] -> phosphate [vacuolar membrane] + diglyceride (1-16:0, 2-16:1) [vacuolar membrane] | several | - | DPP1 [YDR284C] | -